Severe drought

Organism: Brassica oleracea
Source: Plant Reactome R-BOL-9928831

Inferred computationally, by protein orthology, from the curated rice pathway; names of forms and residue numbers follow that pathway's proteins.

Part of: Flowering under drought stress

Steps (the source gives no order; links and order are inferred where one step's product is used by another):

Step 1. Expression of RCN1
Outputs: Homologues of RCN1
Compartment: nucleoplasm
Where:
  Homologues of RCN1 = any of LOC106333365, LOC106317055, LOC106340956, LOC106340799, LOC106320618, LOC106327493
Next: step 2

Step 2. Translocation of RCN1
Equation: Homologues of RCN1 [nucleoplasm] -> Homologues of RCN1 [cytosol]
Next: step 3

Step 3. Formation of RCN:14-3-3 tetramer
Equation: 2 Homologues of 14-3-3 (LOC_Os02g36974) + 2 Homologues of RCN1 -> RCN:14-3-3 tetramer
Compartment: cytosol
Where:
  Homologues of 14-3-3 (LOC_Os02g36974) = any of LOC106336139, LOC106320967, LOC106342871, Bo9g130840, LOC106320546
  RCN:14-3-3 tetramer = complex of 2 Homologues of 14-3-3 (LOC_Os02g36974), 2 Homologues of RCN1
Next: step 4

Step 4. Translocation of RCN:14-3-3 tetramer
Equation: RCN:14-3-3 tetramer [cytosol] -> RCN:14-3-3 tetramer [nucleoplasm]

Step 5. Expression of ABF1
Outputs: Homologues of ABF1
Compartment: nucleoplasm
Where:
  Homologues of ABF1 = any of LOC106343796, LOC106306176

Genes (13): Bo9g130840, LOC106306176, LOC106317055, LOC106320546, LOC106320618, LOC106320967, LOC106327493, LOC106333365, LOC106336139, LOC106340799, LOC106340956, LOC106342871, LOC106343796